A KEGG organism pathway
Organism: Denitratisoma oestradiolicum (Prokaryotes > Bacteria > Betaproteobacteria > Denitratisoma)
Genes are placed on KEGG's reference pathway by orthology. The organism may not use every step.

## Reactions
- Succinate semialdehyde => Succinate. Succinate semialdehyde + NAD+ + H2O <=> Succinate + NADH + H+ (R00713, EC 1.2.1.16). Catalysed by succinate-semialdehyde dehydrogenase / glutarate-semialdehyde dehydrogenase: gabD (DENOEST_1088).
- Succinate semialdehyde => Succinate. Succinate semialdehyde + NADP+ + H2O <=> Succinate + NADPH + H+ (R00714, EC 1.2.1.16, 1.2.1.79). Catalysed by succinate-semialdehyde dehydrogenase / glutarate-semialdehyde dehydrogenase: gabD.
- L-Glutamate <=> Ammonia + 2-Oxoglutarate. L-Glutamate + NAD+ + H2O <=> 2-Oxoglutarate + Ammonia + NADH + H+ (R00243, EC 1.4.1.3). Catalysed by glutamate dehydrogenase (NAD(P)+): gdhA (DENOEST_1505).
- L-Glutamate <=> Ammonia + 2-Oxoglutarate. L-Glutamate + NADP+ + H2O <=> 2-Oxoglutarate + Ammonia + NADPH + H+ (R00248, EC 1.4.1.13, 1.4.1.3). Catalysed by glutamate dehydrogenase (NAD(P)+): gdhA; glutamate synthase (NADPH) large chain: gltB (DENOEST_2622); glutamate synthase (NADPH) small chain: gltD (DENOEST_2621).
- L-Glutamine + 2-Oxoglutarate => L-Glutamate. 2 L-Glutamate + NADP+ <=> L-Glutamine + 2-Oxoglutarate + NADPH + H+ (R00114, EC 1.4.1.13). Catalysed by glutamate synthase (NADPH) large chain: gltB; glutamate synthase (NADPH) small chain: gltD.
- L-Glutamine => Ammonia + L-Glutamate. L-Glutamine + H2O <=> L-Glutamate + Ammonia (R00256, EC 6.3.5.5). Catalysed by carbamoyl-phosphate synthase large subunit: carB (DENOEST_2336); carbamoyl-phosphate synthase small subunit: carA (DENOEST_2337).
- L-Glutamine => Carbamoyl phosphate. 2 ATP + L-Glutamine + HCO3- + H2O <=> 2 ADP + Orthophosphate + L-Glutamate + Carbamoyl phosphate (R00575, EC 6.3.5.5). Catalysed by carbamoyl-phosphate synthase large subunit: carB; carbamoyl-phosphate synthase small subunit: carA.
- L-Glutamine => D-Glucosamine 6-phosphate. L-Glutamine + D-Fructose 6-phosphate <=> L-Glutamate + D-Glucosamine 6-phosphate (R00768, EC 2.6.1.16). Catalysed by glutamine---fructose-6-phosphate transaminase (isomerizing): glmS (DENOEST_2619).
- L-Glutamine => 5-Phosphoribosylamine. 5-Phosphoribosylamine + Diphosphate + L-Glutamate <=> L-Glutamine + 5-Phospho-alpha-D-ribose 1-diphosphate + H2O (R01072, EC 2.4.2.14). Catalysed by amidophosphoribosyltransferase: purF (DENOEST_0751).
- (S)-1-Pyrroline-5-carboxylate <=> L-Glutamate. (S)-1-Pyrroline-5-carboxylate + NAD+ + 2 H2O <=> L-Glutamate + NADH + H+ (R00707, EC 1.2.1.88). Catalysed by RHH-type transcriptional regulator, proline utilization regulon repressor / proline dehydrogenase / delta 1-pyrroline-5-carboxylate dehydrogenase: DENOEST_1024.
- (S)-1-Pyrroline-5-carboxylate <=> L-Glutamate. (S)-1-Pyrroline-5-carboxylate + NADP+ + 2 H2O <=> L-Glutamate + NADPH + H+ (R00708, EC 1.2.1.88). Catalysed by RHH-type transcriptional regulator, proline utilization regulon repressor / proline dehydrogenase / delta 1-pyrroline-5-carboxylate dehydrogenase: DENOEST_1024.
- L-Alanine <=> Pyruvate. L-Alanine + 2-Oxoglutarate <=> Pyruvate + L-Glutamate (R00258, EC 2.6.1.2). Catalysed by alanine-synthesizing transaminase: yfbQ (DENOEST_2058).
- Pyruvate => L-Alanine. L-Alanine + NAD+ + H2O <=> Pyruvate + Ammonia + NADH + H+ (R00396, EC 1.4.1.1). Catalysed by alanine dehydrogenase: ald (DENOEST_0672).
- L-Alanine => Pyruvate. L-Alanine + Glyoxylate <=> Pyruvate + Glycine (R00369, EC 2.6.1.44). Catalysed by alanine-glyoxylate transaminase / serine-glyoxylate transaminase / serine-pyruvate transaminase: DENOEST_3782.
- L-Aspartate => Oxaloacetate. L-Aspartate + H2O + Oxygen <=> Oxaloacetate + Ammonia + Hydrogen peroxide (R00357, EC 1.4.3.16). Catalysed by L-aspartate oxidase: nadB (DENOEST_2204).
- L-Aspartate <=> L-Asparagine. ATP + L-Aspartate + L-Glutamine + H2O <=> AMP + Diphosphate + L-Asparagine + L-Glutamate (R00578, EC 6.3.5.4). Catalysed by asparagine synthase (glutamine-hydrolysing): DENOEST_1420, DENOEST_3215.
- L-Aspartate => N6-(1,2-Dicarboxyethyl)-AMP. GTP + IMP + L-Aspartate <=> GDP + Orthophosphate + N6-(1,2-Dicarboxyethyl)-AMP (R01135, EC 6.3.4.4). Catalysed by adenylosuccinate synthase: purA (DENOEST_2778).
- N6-(1,2-Dicarboxyethyl)-AMP => Fumarate. N6-(1,2-Dicarboxyethyl)-AMP <=> Fumarate + AMP (R01083, EC 4.3.2.2). Catalysed by adenylosuccinate lyase: purB (DENOEST_2886).
- L-Aspartate => N-Carbamoyl-L-aspartate. Carbamoyl phosphate + L-Aspartate <=> Orthophosphate + N-Carbamoyl-L-aspartate (R01397, EC 2.1.3.2). Catalysed by aspartate carbamoyltransferase catalytic subunit: pyrB (DENOEST_0245).
- L-Aspartate => N-(L-Arginino)succinate. ATP + L-Citrulline + L-Aspartate <=> AMP + Diphosphate + N-(L-Arginino)succinate (R01954, EC 6.3.4.5). Catalysed by argininosuccinate synthase: argG (DENOEST_0716).
- N-(L-Arginino)succinate => Fumarate. N-(L-Arginino)succinate <=> Fumarate + L-Arginine (R01086, EC 4.3.2.1). Catalysed by argininosuccinate lyase: argH (DENOEST_3067).

The pathway described above: Alanine, aspartate and glutamate metabolism - Denitratisoma oestradiolicum
KEGG pathway doe00250
Class: Metabolism > Amino acid metabolism
